Pathway: Homologous recombination - Franconibacter pulveris
KEGG pathway fpul03440
Organism: Franconibacter pulveris (Prokaryotes > Bacteria > Enterobacteria > Franconibacter)
The steps and any description are KEGG's general ones. This genome's genes are matched to them by orthology.
Class: Genetic Information Processing > Replication and repair

## Genes
recJ (ACBV55_18775): (GenBank) single-stranded-DNA-specific exonuclease RecJ [K07462; EC 3.1.-.-]
ssb1 (ACBV55_01550): (GenBank) single-stranded DNA-binding protein SSB1 [K03111]
recF (ACBV55_00015): (GenBank) DNA replication/repair protein RecF [K03629]
recO (ACBV55_17385): (GenBank) DNA repair protein RecO [K03584]
recR (ACBV55_05435): (GenBank) recombination mediator RecR [K06187]
recA (ACBV55_18265): (GenBank) recombinase RecA [K03553]
polA (ACBV55_22465): (GenBank) DNA polymerase I [K02335; EC 2.7.7.7]
ruvA (ACBV55_08530): (GenBank) Holliday junction branch migration protein RuvA [K03550]
ruvB (ACBV55_08535): (GenBank) Holliday junction branch migration DNA helicase RuvB [K03551; EC 5.6.2.4]
ruvC (ACBV55_08525): (GenBank) crossover junction endodeoxyribonuclease RuvC [K01159; EC 3.1.21.10]
recG (ACBV55_22295): (GenBank) ATP-dependent DNA helicase RecG [K03655; EC 5.6.2.4]
recB (ACBV55_18560): (GenBank) exodeoxyribonuclease V subunit beta [K03582; EC 3.1.11.5]
recC (ACBV55_18570): (GenBank) exodeoxyribonuclease V subunit gamma [K03583; EC 3.1.11.5]
recD (ACBV55_18555): (GenBank) exodeoxyribonuclease V subunit alpha [K03581; EC 3.1.11.5]
dnaE (ACBV55_03865): (GenBank) DNA polymerase III subunit alpha [K02337; EC 2.7.7.7]
dnaN (ACBV55_00010): (GenBank) DNA polymerase III subunit beta [K02338; EC 2.7.7.7]
dnaX (ACBV55_05425): (GenBank) DNA polymerase III subunit gamma/tau [K02343; EC 2.7.7.7]
holA (ACBV55_06030): (GenBank) DNA polymerase III subunit delta [K02340; EC 2.7.7.7]
holB (ACBV55_08005): (GenBank) DNA polymerase III subunit delta' [K02341; EC 2.7.7.7]
dnaQ (ACBV55_04030): (GenBank) DNA polymerase III subunit epsilon [K02342; EC 2.7.7.7]
ACBV55_08620: DNA polymerase III subunit theta [K02345; EC 2.7.7.7]
ACBV55_17625: DNA polymerase III subunit theta [K02345; EC 2.7.7.7]
holC (ACBV55_02405): (GenBank) DNA polymerase III subunit chi [K02339; EC 2.7.7.7]
ACBV55_02870: DNA polymerase III subunit psi [K02344; EC 2.7.7.7]
priA (ACBV55_00480): (GenBank) primosomal protein N' [K04066; EC 5.6.2.4]
priB (ACBV55_02070): (GenBank) primosomal replication protein N [K02686]
priC (ACBV55_05410): (GenBank) primosomal replication protein PriC [K04067]
dnaT (ACBV55_02770): (GenBank) primosomal protein DnaT [K02317]
